PpGpp biosynthesis in Thorsellia anophelis DSM 18579

Class: Purine metabolism. Proteins placed by automatic annotation (unreviewed entries).

Sub-pathway: ppGpp from GDP
Step 1 of 1: guanosine-3',5'-bis(diphosphate) 3'-diphosphatase (EC 3.1.7.2). Genes: SAMN02583745_00414 (A0A1H9YY99)
  guanosine 3',5'-bis(diphosphate) + H2O = GDP + diphosphate + H(+) [RHEA:14253]
